Pathway: Arginine and proline metabolism - Rathayibacter sp. VKM Ac-2759
KEGG pathway rath00330
Organism: Rathayibacter sp. VKM Ac-2759 (Prokaryotes > Bacteria > Actinomycetota > Rathayibacter)
Genes are placed on KEGG's reference pathway by orthology. The organism may not use every step.
Only part of this genome's gene assignments is listed here.
Class: Metabolism > Amino acid metabolism

## Reactions
* L-Glutamate => L-Glutamyl 5-phosphate. ATP + L-Glutamate <=> ADP + L-Glutamyl 5-phosphate (R00239, EC 2.7.2.11). Catalysed by glutamate 5-kinase: proB (GSU68_08720).
* L-Ornithine <=> L-Glutamate 5-semialdehyde. L-Ornithine + 2-Oxoglutarate <=> L-Glutamate 5-semialdehyde + L-Glutamate (R00667, EC 2.6.1.13). Catalysed by ornithine--oxo-acid transaminase: rocD (GSU68_01635).
* 4-Guanidinobutanamide => 4-Guanidinobutanoate. 4-Guanidinobutanamide + H2O <=> 4-Guanidinobutanoate + Ammonia (R03180, EC 3.5.1.4). Catalysed by amidase: GSU68_03430, GSU68_10225.
* L-erythro-4-Hydroxyglutamate => (4R)-4-Hydroxy-2-oxoglutarate. L-erythro-4-Hydroxyglutamate + 2-Oxoglutarate <=> (4R)-4-Hydroxy-2-oxoglutarate + L-Glutamate (R05052, EC 2.6.1.1). Catalysed by aspartate aminotransferase: GSU68_04255.
* Peptide => L-Proline. Peptide + H2O <=> L-Proline + Peptide (R00135, EC 3.4.11.5). Catalysed by proline iminopeptidase: pip (GSU68_02705).

## Modules complete in this genome
* Proline biosynthesis, glutamate => proline (M00015)
